A KEGG organism pathway
Organism: Pongo abelii (Sumatran orangutan) (Eukaryotes > Animals > Mammals > Primates)
The steps and any description are KEGG's general ones. This genome's genes are matched to them by orthology.

Interactions and regulation (reference wiring, genes placed by orthology)
- Estradiol-17beta binds the complex of NCOA1/NCOA3 + FOS/JUN/SP1 + ESR1/ESR2.
- ESR1/ESR2 induces expression of CCND1 and MYC.
- Estradiol-17beta binds ESR1/ESR2.
- Progesterone binds PGR.
- Estradiol-17beta binds the complex of NCOA1/NCOA3 + ESR1/ESR2.
- Progesterone binds the complex of PGR + NCOA1/NCOA3.
- FGF1 group (FGF1, FGF2, FGF7, FGF10, FGF8, FGF5, FGF3, FGF4, FGF22, FGF17, FGF9, FGF16, FGF6, FGF18, FGF20, FGF19, FGF21, FGF23) activates FGFR1.
- FGFR1 activates SHC1 group (SHC1, SHC4, SHC3, SHC2) and PIK3CB group (PIK3CB, PIK3CG, PIK3CA, PIK3CD, PIK3R1, PIK3R3, PIK3R2, PIK3R5).
- SHC1 group activates GRB2.
- GRB2 activates SOS2/SOS1.
- SOS2/SOS1 activates HRAS/KRAS/NRAS.
- HRAS/KRAS/NRAS activates ARAF/BRAF/RAF1.
- ARAF/BRAF/RAF1 activates MAP2K1/MAP2K2 by phosphorylation.
- MAP2K1/MAP2K2 activates MAPK1/MAPK3 by phosphorylation.
- PIK3CB group activates Phosphatidylinositol-3,4,5-trisphosphate.
- Phosphatidylinositol-3,4,5-trisphosphate activates AKT1/AKT3/AKT2.
- AKT1/AKT3/AKT2 indirectly activates MTOR.
- MTOR activates RPS6KB1/RPS6KB2/100462008 [RPS6KB].
- ERBB2 activates SHC1 group and PIK3CB group.
- PTEN inhibits Phosphatidylinositol-3,4,5-trisphosphate by dephosphorylation.
- PGR induces expression of WNT1/WNT4 and TNFSF11.
- IGF1 activates IGF1R.
- IGF1R activates SHC1 group and PIK3CB group.
- EGF activates EGFR.
- EGFR activates SHC1 group and PIK3CB group.
- TP53 has lost its interaction with CDKN1A, GADD45G/GADD45B/GADD45A, BAX, BAK1/100460189 [BAK], DDB2 and POLK.
- The complex of CDK4/CDK6 + CCND1 phosphorylates RB1.
- RB1 dissociates from E2F1/E2F2/E2F3.
- JAG1/JAG2 activates NOTCH1 group (NOTCH1, NOTCH2, NOTCH3, NOTCH4).
- NOTCH1 group induces expression of ERBB2, HES1/HES5, HEY1/HEYL/HEY2 and FLT4.
- HES1/HES5 induces expression of CCND1, CDKN1A, MYC, NFKB2 and ERBB2.
- HEY1/HEYL/HEY2 induces expression of CCND1, CDKN1A, MYC, NFKB2 and ERBB2.
- KIT activates SHC1 group and PIK3CB group.
- DLL3/DLL1/DLL4 activates NOTCH1 group.
- WNT2 group (WNT2, WNT2B, WNT3, WNT3A, WNT4, WNT5B, WNT5A, WNT6, WNT7A, WNT7B, WNT8A, WNT8B, WNT9A, WNT9B, WNT10B, WNT10A, WNT11, WNT16, WNT1) activates the complex of LRP5/LRP6 + FZD7 group (FZD7, FZD1, FZD2, FZD3, FZD4, FZD5, FZD8, FZD6, FZD9, FZD10).
- FZD7 group activates DVL3/DVL2/DVL1.
- DVL3/DVL2/DVL1 inhibits GSK3B.
- GSK3B inhibits CTNNB1 by phosphorylation.
- GSK3B binds AXIN1/AXIN2.
- AXIN1/AXIN2 binds APC/APC2.
- CTNNB1 binds CSNK1A1/CSNK1A1L/100448720 [CSNK1A].
- CTNNB1 activates TCF7 group (TCF7, TCF7L1, TCF7L2, LEF1).
- TCF7 group induces expression of MYC and CCND1.
- FRAT1/FRAT2 binds DVL3/DVL2/DVL1.

Genes
- WNT2 (100137034): protein Wnt-2 precursor [K00182]
- WNT2B (100460815): protein Wnt-2b isoform X1 [K00182]
- WNT3 (100431449): proto-oncogene Wnt-3 [K00312]
- WNT3A (100448240): protein Wnt-3a isoform X1 [K00312]
- WNT4 (100436330): protein Wnt-4 [K00408]
- WNT4 (129047295): protein Wnt-4 [K00408]
- WNT5B (100174132): protein Wnt-5b precursor [K00444]
- WNT5A (100447525): protein Wnt-5a isoform X1 [K00444]
- WNT6 (100440643): protein Wnt-6 [K00445]
- WNT7A (100441147): protein Wnt-7a [K00572]
- WNT7B (100451196): protein Wnt-7b isoform X1 [K00572]
- WNT8A (100448766): protein Wnt-8a isoform X1 [K00714]
- WNT8B (100450268): protein Wnt-8b [K00714]
- PIK3CB (100432846): phosphatidylinositol 4,5-bisphosphate 3-kinase catalytic subunit beta isoform isoform X1 [K00922; EC 2.7.1.153]
- PIK3CG (100453085): phosphatidylinositol 4,5-bisphosphate 3-kinase catalytic subunit gamma isoform [K00922; EC 2.7.1.153]
- PIK3CA (100453779): phosphatidylinositol 4,5-bisphosphate 3-kinase catalytic subunit alpha isoform [K00922; EC 2.7.1.153]
- PIK3CD (103889133): phosphatidylinositol 4,5-bisphosphate 3-kinase catalytic subunit delta isoform isoform X1 [K00922; EC 2.7.1.153]
- WNT9A (100452135): protein Wnt-9a [K01064]
- WNT9B (100462535): protein Wnt-9b isoform X1 [K01064]
- PTEN (100171828): phosphatidylinositol 3,4,5-trisphosphate 3-phosphatase and dual-specificity protein phosphatase PTEN [K01110; EC 3.1.3.16, 3.1.3.48, 3.1.3.67]
- WNT10B (100440744): protein Wnt-10b [K01357]
- WNT10A (100441013): protein Wnt-10a [K01357]
- WNT11 (100443554): protein Wnt-11 [K01384]
- WNT16 (100452466): protein Wnt-16 [K01558]
- APC (100431482): adenomatous polyposis coli protein isoform X2 [K02085]
- APC2 (100435472): adenomatous polyposis coli protein 2 isoform X1 [K02085]
- CDK4 (100443314): cyclin-dependent kinase 4 [K02089; EC 2.7.11.22]
- CDK6 (100454924): cyclin-dependent kinase 6 [K02091; EC 2.7.11.22]
- CTNNB1 (100173739): catenin beta-1 [K02105]
- AXIN1 (100434225): axin-1 isoform X1 [K02157]
- BAX (100450682): apoptosis regulator BAX isoform X2 [K02159]
- FZD2 (100452043): frizzled-2 [K02235]
- FZD3 (100457942): frizzled-3 [K02329]
- DVL3 (100448038): segment polarity protein dishevelled homolog DVL-3 isoform X1 [K02353]
- DVL2 (100454011): segment polarity protein dishevelled homolog DVL-2 isoform X2 [K02353]
- DVL1 (100454488): segment polarity protein dishevelled homolog DVL-1 isoform X1 [K02353]
- FZD4 (100447615): frizzled-4 [K02354]
- FZD5 (100458618): frizzled-5 [K02375]
- FZD8 (112135184): frizzled-8 [K02375]
- FZD6 (100172142): frizzled-6 precursor [K02376]
- FZD7 (100437467): frizzled-7 [K02432]
- FZD1 (100444369): frizzled-1 [K02432]
- NOTCH1 (100449179): neurogenic locus notch homolog protein 1 [K02599]
- TCF7 (100461234): transcription factor 7 isoform X1 [K02620]
- PIK3R1 (100173589): phosphatidylinositol 3-kinase regulatory subunit alpha [K02649]
- PIK3R3 (100174298): phosphatidylinositol 3-kinase regulatory subunit gamma [K02649]
- PIK3R2 (100437617): phosphatidylinositol 3-kinase regulatory subunit beta [K02649]
- PIK3R5 (100455593): phosphoinositide 3-kinase regulatory subunit 5 isoform X3 [K02649]
- HRAS (100459427): GTPase HRas isoform X1 [K02833]
- FZD9 (100438736): frizzled-9 [K02842]
- FZD10 (100442825): frizzled-10 [K02842]
- LRP5 (100449188): low-density lipoprotein receptor-related protein 5 isoform X1 [K03068]
- LRP6 (100452008): low-density lipoprotein receptor-related protein 6 isoform X1 [K03068]
- FRAT1 (100461775): proto-oncogene FRAT1 [K03069]
- GSK3B (100447772): glycogen synthase kinase-3 beta isoform X1 [K03083; EC 2.7.11.26]
- FRAT2 (100462141): GSK-3-binding protein FRAT2 [K03096]
- SOS2 (100434331): son of sevenless homolog 2 isoform X1 [K03099]
- SOS1 (100458733): son of sevenless homolog 1 isoform X1 [K03099]
- WNT1 (100441356): proto-oncogene Wnt-1 [K03209]
- POLK (100443121): DNA polymerase kappa [K03511; EC 2.7.7.7]
- EGF (100455021): pro-epidermal growth factor isoform X10 [K04357]
- FGF7 (100172539): fibroblast growth factor 7 precursor [K04358]
- FGF10 (100431992): fibroblast growth factor 10 [K04358]
- FGF8 (100432789): fibroblast growth factor 8 isoform X1 [K04358]
- FGF5 (100437858): fibroblast growth factor 5 isoform X1 [K04358]
- FGF3 (100440363): fibroblast growth factor 3 [K04358]
- FGF4 (100440732): fibroblast growth factor 4 [K04358]
- FGF22 (100448388): fibroblast growth factor 22 [K04358]
- FGF17 (100450364): fibroblast growth factor 17 isoform X2 [K04358]
- FGF9 (100454475): fibroblast growth factor 9 [K04358]
- FGF16 (100454905): fibroblast growth factor 16 [K04358]
- FGF6 (100459069): fibroblast growth factor 6 [K04358]
- FGF18 (100460498): fibroblast growth factor 18 [K04358]
- FGF20 (100460891): fibroblast growth factor 20 [K04358]
- FGF9 (129047268): fibroblast growth factor 9 [K04358]
- EGFR (100459280): epidermal growth factor receptor isoform X1 [K04361; EC 2.7.10.1]
- FGFR1 (100174545): fibroblast growth factor receptor 1 precursor [K04362; EC 2.7.10.1]
- GRB2 (100173972): growth factor receptor-bound protein 2 [K04364]
- BRAF (100442288): serine/threonine-protein kinase B-raf isoform X6 [K04365; EC 2.7.11.1]
- RAF1 (100173732): RAF proto-oncogene serine/threonine-protein kinase [K04366; EC 2.7.11.1]
- MAP2K1 (100446021): dual specificity mitogen-activated protein kinase kinase 1 [K04368; EC 2.7.12.2]
- MAP2K2 (100450988): dual specificity mitogen-activated protein kinase kinase 2 isoform X1 [K04369; EC 2.7.12.2]
- MAPK1 (100169740): mitogen-activated protein kinase 1 [K04371; EC 2.7.11.24]
- MAPK3 (100431824): mitogen-activated protein kinase 3 [K04371; EC 2.7.11.24]
- MYC (100456735): myc proto-oncogene protein [K04377]
- FOS (100462290): protein c-Fos [K04379]
- AXIN2 (100431721): axin-2 isoform X1 [K04385]
- GADD45G (100436665): growth arrest and DNA damage-inducible protein GADD45 gamma [K04402]
- GADD45B (100452809): growth arrest and DNA damage-inducible protein GADD45 beta [K04402]
- GADD45A (100456437): growth arrest and DNA damage-inducible protein GADD45 alpha [K04402]
- JUN (100450292): transcription factor Jun [K04448]
- TP53 (100435218): cellular tumor antigen p53 [K04451]
- AKT1 (100442100): RAC-alpha serine/threonine-protein kinase isoform X2 [K04456; EC 2.7.11.1]
- AKT3 (100448114): RAC-gamma serine/threonine-protein kinase isoform X1 [K04456; EC 2.7.11.1]
- AKT2 (100454279): RAC-beta serine/threonine-protein kinase isoform X3 [K04456; EC 2.7.11.1]
- NFKB2 (100462387): nuclear factor NF-kappa-B p100 subunit isoform X1 [K04469]
- TCF7L1 (100436197): transcription factor 7-like 1 [K04490]
- TCF7L2 (100434811): transcription factor 7-like 2 isoform X1 [K04491]
- LEF1 (100447785): lymphoid enhancer-binding factor 1 isoform X2 [K04492]
- CCND1 (100171625): G1/S-specific cyclin-D1 [K04503]
- SP1 (100440745): transcription factor Sp1 isoform X1 [K04684]
- RPS6KB1 (100456988): ribosomal protein S6 kinase beta-1 isoform X1 [K04688; EC 2.7.11.1]
- RPS6KB2 (100459428): ribosomal protein S6 kinase beta-2 isoform X2 [K04688; EC 2.7.11.1]
- 100462008: LOW QUALITY PROTEIN: ribosomal protein S6 kinase beta-1 [K04688; EC 2.7.11.1]
- ERBB2 (100450307): receptor tyrosine-protein kinase erbB-2 isoform X2 [K05083; EC 2.7.10.1]
- IGF1R (100172156): insulin-like growth factor 1 receptor [K05087; EC 2.7.10.1]
- KIT (100437110): mast/stem cell growth factor receptor Kit isoform X1 [K05091; EC 2.7.10.1]
- FLT4 (100462098): vascular endothelial growth factor receptor 3 isoform X1 [K05097; EC 2.7.10.1]
- IGF1 (100444645): insulin-like growth factor I isoform X4 [K05459]
- TNFSF11 (100439883): tumor necrosis factor ligand superfamily member 11 isoform X1 [K05473]
- DLL3 (100436112): delta-like protein 3 isoform X2 [K06051]
- DLL1 (100436254): delta-like protein 1 [K06051]
- DLL4 (100437589): delta-like protein 4 [K06051]
- JAG1 (100431986): protein jagged-1 [K06052]
- HES1 (100455979): transcription factor HES-1 [K06054]
- HES5 (112129124): transcription factor HES-5 [K06055]
- SHC1 (100173225): SHC-transforming protein 1 [K06279]
- SHC4 (100431574): SHC-transforming protein 4 [K06279, K17449]
- SHC3 (100462011): SHC-transforming protein 3 isoform X2 [K06279, K17448]
- RB1 (100462155): retinoblastoma-associated protein isoform X1 [K06618]
- E2F1 (100435851): transcription factor E2F1 [K06620, K17454]
- E2F3 (100448297): transcription factor E2F3 isoform X1 [K06620]
- CDKN1A (100453682): cyclin-dependent kinase inhibitor 1 isoform X2 [K06625]
- MTOR (100456786): serine/threonine-protein kinase mTOR [K07203; EC 2.7.11.1]
- KRAS (100462513): GTPase KRas isoform X1 [K07827]
- NRAS (100174317): GTPase NRas [K07828]
- ESR1 (100441912): estrogen receptor isoform X2 [K08550]
- ESR2 (100459579): estrogen receptor beta isoform X1 [K08551]
- PGR (100454831): progesterone receptor isoform X1 [K08556]
- BRCA2 (100435800): breast cancer type 2 susceptibility protein [K08775]
- ARAF (100431871): serine/threonine-protein kinase A-Raf isoform X2 [K08845; EC 2.7.11.1]
- CSNK1A1 (100173955): casein kinase I isoform alpha [K08957; EC 2.7.11.1]
- 100448720: casein kinase 1, alpha [K08957; EC 2.7.11.1]
- CSNK1A1L (100451008): casein kinase I [K08957; EC 2.7.11.1]
- HEY1 (100172222): hairy/enhancer-of-split related with YRPW motif protein 1 [K09091]
- HEYL (100444303): hairy/enhancer-of-split related with YRPW motif-like protein isoform X1 [K09091]
- HEY2 (100448422): hairy/enhancer-of-split related with YRPW motif protein 2 isoform X1 [K09091]
- NCOA1 (100432710): nuclear receptor coactivator 1 isoform X1 [K09101; EC 2.3.1.48]
- E2F2 (100458002): transcription factor E2F2 isoform X1 [K09389]
- DDB2 (100454099): DNA damage-binding protein 2 isoform X2 [K10140]
- BRCA1 (100439533): breast cancer type 1 susceptibility protein isoform X1 [K10605; EC 2.3.2.27]
- NCOA3 (100432859): nuclear receptor coactivator 3 isoform X1 [K11256; EC 2.3.1.48]
- BAK1 (100432001): bcl-2 homologous antagonist/killer isoform X1 [K14021]
- 100460189: Bcl-2 homologous antagonist/killer [K14021]
- SHC2 (100445042): SHC-transforming protein 2 [K17447]
- FGF1 (100174103): fibroblast growth factor 1 [K18496]
- FGF2 (100459751): fibroblast growth factor 2 [K18497]
- NOTCH2 (100447628): neurogenic locus notch homolog protein 2 isoform X1 [K20994]
- NOTCH3 (100454773): neurogenic locus notch homolog protein 3 [K20995]
- NOTCH4 (100436768): neurogenic locus notch homolog protein 4 [K20996]
- JAG2 (100447370): protein jagged-2 isoform X1 [K21635]
- FGF23 (100439010): fibroblast growth factor 23 [K22428]
- FGF21 (100447289): fibroblast growth factor 21 [K22429]
- FGF19 (100441475): fibroblast growth factor 19 [K22603]

Name of this pathway: Breast cancer - Pongo abelii (Sumatran orangutan)
KEGG pathway pon05224
Class: Human Diseases > Cancer: specific types

Breast cancer is the leading cause of cancer death among women worldwide. The vast majority of breast cancers are carcinomas that originate from cells lining the milk-forming ducts of the mammary gland. The molecular subtypes of breast cancer, which are based on the presence or absence of hormone receptors (estrogen and progesterone subtypes) and human epidermal growth factor receptor-2 (HER2), include: hormone receptor positive and HER2 negative (luminal A subtype), hormone receptor positive and HER2 positive (luminal B subtype), hormone receptor negative and HER2 positive (HER2 positive), and hormone receptor negative and HER2 negative (basal-like or triple-negative breast cancers (TNBCs)). Hormone receptor positive breast cancers are largely driven by the estrogen/ER pathway. In HER2 positive breast tumours, HER2 activates the PI3K/AKT and the RAS/RAF/MAPK pathways, and stimulate cell growth, survival and differentiation. In patients suffering from TNBC, the deregulation of various signalling pathways (Notch and Wnt/beta-catenin), EGFR protein have been confirmed. In the case of breast cancer only 8% of all cancers are hereditary, a phenomenon linked to genetic changes in BRCA1 or BRCA2. Somatic mutations in only three genes (TP53, PIK3CA and GATA3) occurred at >10% incidence across all breast cancers.
